Organism: Mycobacterium shigaense. Proteins placed by automatic annotation (unreviewed entries).

Sub-pathway: L-glutamate from L-proline
Step 1 of 2: proline dehydrogenase (EC 1.5.5.2). Genes: MSG_03812 (A0A1Z4ELW6)
  L-proline + a quinone = (S)-1-pyrroline-5-carboxylate + a quinol + H(+) [RHEA:23784]
Step 2 of 2: L-glutamate gamma-semialdehyde dehydrogenase (EC 1.2.1.88). Genes: rocA (MSG_03813, A0A1Z4ELU8)
  L-glutamate 5-semialdehyde + NAD(+) + H2O = L-glutamate + NADH + 2 H(+) [RHEA:30235]

Pathway: L-proline degradation into L-glutamate (amino-acid degradation) in Mycobacterium shigaense.
